Organism: Pirellulimonas nuda. Proteins placed by automatic annotation (unreviewed entries).

Member: UDP-N-acetylmuramate dehydrogenase (EC 1.3.1.98). Genes: murB (Pla175_34540, A0A518DEZ4)
  UDP-N-acetyl-alpha-D-muramate + NADP(+) = UDP-N-acetyl-3-O-(1-carboxyvinyl)-alpha-D-glucosamine + NADPH + H(+) [RHEA:12248]

Pathway: peptidoglycan biosynthesis (cell wall biogenesis) in Pirellulimonas nuda.
